A KEGG organism pathway
Organism: Glutamicibacter arilaitensis (Prokaryotes > Bacteria > Actinomycetota > Glutamicibacter)
The steps and any description are KEGG's general ones. This genome's genes are matched to them by orthology.

Reaction sequence 1 (genes listed for only part of it):
(1) L-Glutamate => 4-Aminobutanoate. Reaction R00261. No gene is listed for this step.
(2) 4-Aminobutanoate <=> Succinate semialdehyde. 4-Aminobutanoate + 2-Oxoglutarate <=> Succinate semialdehyde + L-Glutamate (R01648, EC 2.6.1.19). Catalysed by 4-aminobutyrate aminotransferase / (S)-3-amino-2-methylpropionate transaminase / 5-aminovalerate transaminase: gabT (AARI_24090).
(3) Succinate semialdehyde => Succinate. Succinate semialdehyde + NAD+ + H2O <=> Succinate + NADH + H+ (R00713, EC 1.2.1.16). Catalysed by succinate-semialdehyde dehydrogenase / glutarate-semialdehyde dehydrogenase: gabD (AARI_07830), gabD (AARI_26540), gabD (AARI_31350). Alternatively: Succinate semialdehyde + NADP+ + H2O <=> Succinate + NADPH + H+ (R00714, EC 1.2.1.16, 1.2.1.79). Catalysed by succinate-semialdehyde dehydrogenase / glutarate-semialdehyde dehydrogenase: gabD.

Further reactions:
* Acetyl-CoA <=> Acetoacetyl-CoA. 2 Acetyl-CoA <=> CoA + Acetoacetyl-CoA (R00238, EC 2.3.1.9). Catalysed by acetyl-CoA C-acetyltransferase: AARI_16140, AARI_18750, AARI_28500.
* Acetoacetate <=> (R)-3-Hydroxybutanoate. (R)-3-Hydroxybutanoate + NAD+ <=> Acetoacetate + NADH + H+ (R01361, EC 1.1.1.30). Catalysed by 3-hydroxybutyrate dehydrogenase: bdhA (AARI_28270).
* Acetoacetate <=> Acetoacetyl-CoA. Succinyl-CoA + Acetoacetate <=> Succinate + Acetoacetyl-CoA (R00410, EC 2.8.3.5). Catalysed by 3-oxoacid CoA-transferase subunit A: scoA (AARI_28480); 3-oxoacid CoA-transferase subunit B: scoB (AARI_28490).
* Succinate <=> Fumarate. Quinone + Succinate <=> Hydroquinone + Fumarate (R02164, EC 1.3.5.1). Catalysed by succinate dehydrogenase flavoprotein subunit: sdhA (AARI_07210), sdhA (AARI_17970); succinate dehydrogenase iron-sulfur subunit: sdhB (AARI_07200); succinate dehydrogenase cytochrome b subunit: sdhC (AARI_07230); succinate dehydrogenase membrane anchor subunit: sdhD (AARI_07220).
* Pyruvate => (S)-2-Acetolactate. (S)-2-Acetolactate + CO2 <=> 2 Pyruvate (R00226, EC 2.2.1.6). Catalysed by acetolactate synthase I/II/III large subunit: AARI_01620, AARI_02260, AARI_05820, ilvB (AARI_13790); acetolactate synthase I/III small subunit: ilvN (AARI_13800).
* (R)-Acetoin <=> (R,R)-Butane-2,3-diol. (R,R)-Butane-2,3-diol + NAD+ <=> (R)-Acetoin + NADH + H+ (R02946, EC 1.1.1.4). Catalysed by (R,R)-butanediol dehydrogenase / meso-butanediol dehydrogenase / diacetyl reductase: bdh (AARI_31390).
* Diacetyl => (R)-Acetoin. (R)-Acetoin + NAD+ <=> Diacetyl + NADH + H+ (R02855, EC 1.1.1.303). Catalysed by (R,R)-butanediol dehydrogenase / meso-butanediol dehydrogenase / diacetyl reductase: bdh.
* Crotonoyl-CoA <=> (S)-3-Hydroxybutanoyl-CoA. (S)-3-Hydroxybutanoyl-CoA <=> Crotonoyl-CoA + H2O (R03026, EC 4.2.1.150). Catalysed by short-chain-enoyl-CoA hydratase: AARI_00480, AARI_24490.
* (S)-3-Hydroxybutanoyl-CoA <=> Acetoacetyl-CoA. (S)-3-Hydroxybutanoyl-CoA + NADP+ <=> Acetoacetyl-CoA + NADPH + H+ (R01976, EC 1.1.1.157). Catalysed by 3-hydroxybutyryl-CoA dehydrogenase: hbd (AARI_05910), AARI_24480.
* Succinyl-CoA <=> Succinate. Succinyl-CoA + Acetate <=> Acetyl-CoA + Succinate (R10343, EC 2.8.3.18). Catalysed by succinyl-CoA:acetate CoA-transferase: cat1 (AARI_33970).
* meso-2,3-Butanediol <=> (S)-Acetoin. meso-2,3-Butanediol + NAD+ <=> (S)-Acetoin + NADH + H+ (R10504, EC 1.1.1.-). Catalysed by (R,R)-butanediol dehydrogenase / meso-butanediol dehydrogenase / diacetyl reductase: bdh.

Compounds on the reference map, across all species:
Pyruvate; Acetyl-CoA; L-Glutamate; 2-Oxoglutarate; Succinate; Succinyl-CoA; Fumarate; Methanol; Butanoyl-CoA; Acetoacetate; Acetone; Succinate semialdehyde; Butanoic acid; Acetoacetyl-CoA; 4-Aminobutanoate; (S)-3-Hydroxy-3-methylglutaryl-CoA; (R)-Malate; Diacetyl; (R)-Acetoin; Crotonoyl-CoA; 4-Hydroxybutanoic acid; (R)-3-Hydroxybutanoate; (S)-3-Hydroxybutanoyl-CoA; Maleic acid; Butanal; (S)-Acetoin; Propan-2-ol; Vinylacetyl-CoA; Glutaconyl-1-CoA; Butanoylphosphate; 2-Hydroxyglutarate; (R,R)-Butane-2,3-diol; (S,S)-Butane-2,3-diol; 2-Hydroxyglutaryl-CoA; (R)-3-Hydroxybutanoyl-CoA; (R)-3-((R)-3-Hydroxybutanoyloxy)butanoate; (S)-2-Acetolactate; 1-Butanol; Poly-beta-hydroxybutyrate; 3-Butynoate; 3-Butyn-1-al; 3-Butyn-1-ol; 4-Hydroxybutyryl-CoA; Methyl acetate; meso-2,3-Butanediol; Propane; Butane

This pathway is Butanoate metabolism - Glutamicibacter arilaitensis.
KEGG pathway aai00650
Class: Metabolism > Carbohydrate metabolism

Related pathways:
* Glycolysis / Gluconeogenesis; Citrate cycle (TCA cycle); Alanine, aspartate and glutamate metabolism; Arginine and proline metabolism; Pyruvate metabolism; Vitamin B6 metabolism
